AGORA2 Guyana massiliensis LF 3: Pyrimidine synthesis
Organism: Guyana massiliensis LF 3
23 reactions and 25 genes.
Reactions are grouped by the subsystem they have in other AGORA2 strains.

reaction | equation | compartment | EC | gene rule | PMID
CBPS: Carbamoyl-Phosphate Synthase (Glutamine-Hydrolysing) | 2 ATP + L-glutamine + Water + Bicarbonate => 2 ADP + Carbamoyl phosphate + L-glutamate + 2 proton + hydrogenphosphate | cytoplasm | 6.3.5.5 | (Guyana_massiliensis_LF_3.RAST.CDS.2447 or Guyana_massiliensis_LF_3.RAST.CDS.2444) and Guyana_massiliensis_LF_3.RAST.CDS.2445 | -
ASPCT: aspartate carbamoyltransferase | L-aspartate + Carbamoyl phosphate => N-Carbamoyl-L-aspartate + proton + hydrogenphosphate | cytoplasm | 2.1.3.2 | Guyana_massiliensis_LF_3.RAST.CDS.848 or Guyana_massiliensis_LF_3.RAST.CDS.838 or Guyana_massiliensis_LF_3.RAST.CDS.839 or Guyana_massiliensis_LF_3.RAST.CDS.849 | -
DHORTS: Dihydroorotase | (S)-dihydroorotate + Water <=> N-Carbamoyl-L-aspartate + proton | cytoplasm | 3.5.2.3 | Guyana_massiliensis_LF_3.RAST.CDS.1921 | -
CTPS2: CTP Synthase (Glutamine) | ATP + L-glutamine + Water + UTP => ADP + CTP + L-glutamate + 2 proton + hydrogenphosphate | cytoplasm | 6.3.4.2 | Guyana_massiliensis_LF_3.RAST.CDS.2317 | -
DHORD2: dihydoorotic acid dehydrogenase (quinone8) | (S)-dihydroorotate + Ubiquinone-8 => Orotate + Ubiquinol-8 | cytoplasm | 1.3.5.2 | (Guyana_massiliensis_LF_3.RAST.CDS.1920 or Guyana_massiliensis_LF_3.RAST.CDS.2460) and Guyana_massiliensis_LF_3.RAST.CDS.1919 | -
OROTPT: Orotidine-5-phosphate pyrophosphate phosphoribosyltransferase | Orotate + 5-Phospho-alpha-D-ribose 1-diphosphate => Orotidine 5-phosphate + Diphosphate | cytoplasm | 2.4.2.10 | Guyana_massiliensis_LF_3.RAST.CDS.382 | -
OMPDC: Orotidine-5-Phosphate Decarboxylase | proton + Orotidine 5-phosphate => Carbon dioxide + UMP | cytoplasm | 4.1.1.23 | Guyana_massiliensis_LF_3.RAST.CDS.383 | -
DHORD5: dihydroorotic acid (menaquinone-8) | (S)-dihydroorotate + Menaquinone 8 => Menaquinol 8 + Orotate | cytoplasm | 1.3.5.2 | (Guyana_massiliensis_LF_3.RAST.CDS.2460 or Guyana_massiliensis_LF_3.RAST.CDS.1920) and Guyana_massiliensis_LF_3.RAST.CDS.1919 | -
URIK1: Uridine Kinase (ATP:Uridine) | ATP + Uridine => ADP + proton + UMP | cytoplasm | 2.7.1.213, 2.7.1.48 | Guyana_massiliensis_LF_3.RAST.CDS.350 | -
URIK10: cytidine kinase (dCTP:Cytidine) | Cytidine + dCTP => CMP + dCDP + proton | cytoplasm | 2.7.1.48 | Guyana_massiliensis_LF_3.RAST.CDS.350 | -
URIK11: cytidine kinase (dUTP:Cytidine) | Cytidine + dUTP => CMP + dUDP + proton | cytoplasm | 2.7.1.48 | Guyana_massiliensis_LF_3.RAST.CDS.350 | -
URIK12: cytidine kinase (dATP:Cytidine) | Cytidine + dATP => CMP + dADP + proton | cytoplasm | 2.7.1.48 | Guyana_massiliensis_LF_3.RAST.CDS.350 | -
URIK13: cytidine kinase (dGTP:Cytidine) | Cytidine + dGTP => CMP + dGDP + proton | cytoplasm | 2.7.1.48 | Guyana_massiliensis_LF_3.RAST.CDS.350 | -
URIK14: cytidine kinase (dTTP:Cytidine) | Cytidine + dTTP => CMP + dTDP + proton | cytoplasm | 2.7.1.48 | Guyana_massiliensis_LF_3.RAST.CDS.350 | -
URIK2: uridine kinase (GTP:Uridine) | GTP + Uridine => GDP + proton + UMP | cytoplasm | 2.7.1.48 | Guyana_massiliensis_LF_3.RAST.CDS.350 | -
URIK3: uridine kinase (ITP:Uridine) | ITP(3-) + Uridine => proton + IDP(3-) + UMP | cytoplasm | 2.7.1.48 | Guyana_massiliensis_LF_3.RAST.CDS.350 | -
URIK4: uridine kinase (UTP:Uridine) | Uridine + UTP => proton + UDP + UMP | cytoplasm | 2.7.1.48 | Guyana_massiliensis_LF_3.RAST.CDS.350 | -
URIK5: uridine kinase (dCTP:Uridine) | dCTP + Uridine => dCDP + proton + UMP | cytoplasm | 2.7.1.48 | Guyana_massiliensis_LF_3.RAST.CDS.350 | -
URIK6: uridine kinase (dUTP:Uridine) | dUTP + Uridine => dUDP + proton + UMP | cytoplasm | 2.7.1.48 | Guyana_massiliensis_LF_3.RAST.CDS.350 | -
URIK7: uridine kinase (dATP:Uridine) | dATP + Uridine => dADP + proton + UMP | cytoplasm | 2.7.1.48 | Guyana_massiliensis_LF_3.RAST.CDS.350 | -
URIK8: uridine kinase (dGTP:Uridine) | dGTP + Uridine => dGDP + proton + UMP | cytoplasm | 2.7.1.48 | Guyana_massiliensis_LF_3.RAST.CDS.350 | -
URIK9: uridine kinase (dTTP:Uridine) | dTTP + Uridine => dTDP + proton + UMP | cytoplasm | 2.7.1.48 | Guyana_massiliensis_LF_3.RAST.CDS.350 | -
YUMPS: yUMP synthetase | alpha-D-Ribose 5-phosphate + uracil <=> Water + Pseudouridine 5-phosphate | cytoplasm | 4.2.1.70 | (Guyana_massiliensis_LF_3.RAST.CDS.988 and Guyana_massiliensis_LF_3.RAST.CDS.1570) or (unknown gene and Guyana_massiliensis_LF_3.RAST.CDS.364 and (Guyana_massiliensis_LF_3.RAST.CDS.1911 or Guyana_massiliensis_LF_3.RAST.CDS.1518) and (Guyana_massiliensis_LF_3.RAST.CDS.1856 or Guyana_massiliensis_LF_3.RAST.CDS.1035 or Guyana_massiliensis_LF_3.RAST.CDS.2546 or Guyana_massiliensis_LF_3.RAST.CDS.1067) and Guyana_massiliensis_LF_3.RAST.CDS.808 and unknown gene) | -